A KEGG organism pathway
Organism: Acidobacterium capsulatum (Prokaryotes > Bacteria > Acidobacteriota > Acidobacterium)
Projected from a reference pathway through KEGG orthologs, so not all of it need apply to this organism.

Interactions and regulation (reference wiring, genes placed by orthology):
  Key: -> activation, -| inhibition, => induced expression, =| repressed expression, --- binding, -+- dissociation, ..> indirect effect, -/- lost interaction, ... state change.
  cheA -> cheY/ACP_0965 [cheY]; cheB (phosphorylation)
  cheB -> ACP_0961 [mcp] (demethylation, inhibition)
  ACP_0961 [mcp] -> the complex of cheW + cheA
  cheY/ACP_0965 [cheY] ..> the complex of ACP_0245 [fliN]/ACP_0252 [fliN] + ACP_0969 [fliM] + fliG
  the complex of ACP_0245 [fliN]/ACP_0252 [fliN] + ACP_0969 [fliM] + fliG ..> the complex of motA/ACP_2713 [motA] + motB1/motB2
  cheD -> ACP_0961 [mcp]
  cheR -> ACP_0961 [mcp] (methylation, inhibition)
  ACP_0971 [cheX] -| cheY/ACP_0965 [cheY] (dephosphorylation)
  ACP_0245 [fliN]/ACP_0252 [fliN] -| cheY/ACP_0965 [cheY] (dephosphorylation)
  D-Ribose -> ACP_0557 [rbsB]/ACP_3538 [rbsB]

Genes:
  ACP_0961: methyl-accepting chemotaxis protein [K03406]
  ACP_0557: putative sugar uptake ABC transporter, solute-binding protein [K10439]
  ACP_3538: D-ribose-binding periplasmic protein, putative [K10439]
  cheA (ACP_0962): chemotaxis protein CheA [K03407; EC 2.7.13.3]
  cheW (ACP_0960): chemotaxis protein CheW [K03408]
  ACP_0965: response regulator [K03413]
  cheY (ACP_0970): chemotaxis protein CheY [K03413]
  ACP_0971: conserved hypothetical protein [K03409]
  cheB (ACP_0968): protein-glutamate methylesterase [K03412; EC 3.1.1.61, 3.5.1.44]
  cheD (ACP_0964): chemotaxis protein CheD [K03411; EC 3.5.1.44]
  cheR (ACP_0963): chemotaxis protein methyltransferase CheR [K00575; EC 2.1.1.80]
  fliG (ACP_0238): flagellar motor switch protein FliG [K02410]
  ACP_0969: putative flagellar motor switch protein FliM [K02416]
  ACP_0245: putative flagellar protein [K02417]
  ACP_0252: putative flagellar motor switch protein FliN [K02417]
  motA (ACP_0108): chemotaxis MotA protein [K02556]
  ACP_2713: putative chemotaxis MotA protein [K02556]
  motB1 (ACP_0107): chemotaxis protein MotB [K02557]
  motB2 (ACP_2714): chemotaxis protein MotB [K02557]

The pathway described above: Bacterial chemotaxis - Acidobacterium capsulatum
KEGG pathway aca02030
Class: Cellular Processes > Cell motility
